A KEGG organism pathway
Organism: Secundilactobacillus malefermentans (Prokaryotes > Bacteria > Bacilli > Secundilactobacillus)
Genes are placed on KEGG's reference pathway by orthology. The organism may not use every step.
Only part of this genome's gene assignments is listed here.

[Reactions]
- Acetyl-CoA => Acetoacetyl-CoA. 2 Acetyl-CoA <=> CoA + Acetoacetyl-CoA (R00238, EC 2.3.1.9). Catalysed by acetyl-CoA C-acetyltransferase: FGL90_04935, FGL90_07890.
- Glycolate + Oxygen <=> Glyoxylate + Hydrogen peroxide (R00475, EC 1.1.3.15). Catalysed by glycolate dehydrogenase FAD-linked subunit: FGL90_02235.
- Glycine => L-Serine. 5,10-Methylenetetrahydrofolate + Glycine + H2O <=> Tetrahydrofolate + L-Serine (R00945, EC 2.1.2.1). Catalysed by glycine hydroxymethyltransferase: FGL90_08110.
- Glycine => Ammonia. Glycine + Tetrahydrofolate + NAD+ <=> 5,10-Methylenetetrahydrofolate + Ammonia + CO2 + NADH + H+ (R01221, EC 1.4.1.27). Catalysed by dihydrolipoyl dehydrogenase: lpdA (FGL90_00785).
- Formate <=> CO2. Formate + NAD+ <=> H+ + CO2 + NADH (R00519, EC 1.17.1.9). Catalysed by formate dehydrogenase: FGL90_03180.
- Glycolaldehyde <=> Glycolate. Glycolaldehyde + NAD+ + H2O <=> Glycolate + NADH + H+ (R01333, EC 1.2.1.21). Catalysed by lactaldehyde dehydrogenase / glycolaldehyde dehydrogenase: aldA (FGL90_06420).
- Glycolate => Glyoxylate. Glycolate + Acceptor <=> Glyoxylate + Reduced acceptor (R00476, EC 1.1.99.14). Catalysed by glycolate dehydrogenase FAD-linked subunit: FGL90_02235.
- L-Glutamate => L-Glutamine. ATP + L-Glutamate + Ammonia <=> ADP + Orthophosphate + L-Glutamine (R00253, EC 6.3.1.2). Catalysed by glutamine synthetase: glnA (FGL90_00005).
- D-Glycerate => 2-Phospho-D-glycerate. D-Glycerate + ATP <=> 2-Phospho-D-glycerate + ADP (R08572, EC 2.7.1.165). Catalysed by glycerate 2-kinase: FGL90_06150.

This pathway is Glyoxylate and dicarboxylate metabolism - Secundilactobacillus malefermentans.
KEGG pathway lmae00630
Class: Metabolism > Carbohydrate metabolism
